Thyroid cancer - Artibeus jamaicensis (Jamaican fruit-eating bat)
KEGG pathway ajm05216
Organism: Artibeus jamaicensis (Jamaican fruit-eating bat) (Eukaryotes > Animals > Mammals > Chiroptera)
Projected from a reference pathway through KEGG orthologs, so not all of it need apply to this organism.
Class: Human Diseases > Cancer: specific types

## Interactions and regulation (reference wiring, genes placed by orthology)
  Key: -> activation, -| inhibition, => induced expression, =| repressed expression, --- binding, -+- dissociation, ..> indirect effect, -/- lost interaction, ... state change.
  RET/CCDC6/NCOA4 ..> HRAS/KRAS/NRAS
  HRAS/KRAS/NRAS -> BRAF
  BRAF -> MAP2K1/MAP2K2 (phosphorylation)
  MAP2K1/MAP2K2 -> MAPK3/MAPK1 (phosphorylation)
  NTRK1 group (NTRK1, TPM3, TPR, TFG) ..> HRAS/KRAS/NRAS
  PPARG/PAX8 --- RXRA/RXRB/RXRG
  TP53/119059042 [TP53] -/- CDKN1A; GADD45B/GADD45A/GADD45G; BAX; BAK1; DDB2; POLK
  CTNNB1 -+- CDH1
  CTNNB1 -> TCF7 group (TCF7, TCF7L1, TCF7L2, LEF1)
  TCF7 group => MYC; CCND1

## Genes
  CTNNB1 (119051448): catenin beta-1 [K02105]
  BAX (119037607): apoptosis regulator BAX isoform X1 [K02159]
  TCF7 (119037608): transcription factor 7 isoform X1 [K02620]
  HRAS (119062206): GTPase HRas isoform X1 [K02833]
  NTRK1 (119039739): high affinity nerve growth factor receptor [K03176; EC 2.7.10.1]
  POLK (119048164): DNA polymerase kappa [K03511; EC 2.7.7.7]
  BRAF (119044502): serine/threonine-protein kinase B-raf isoform X1 [K04365; EC 2.7.11.1]
  MAP2K1 (119057101): dual specificity mitogen-activated protein kinase kinase 1 [K04368; EC 2.7.12.2]
  MAP2K2 (119063754): dual specificity mitogen-activated protein kinase kinase 2 [K04369; EC 2.7.12.2]
  MAPK3 (119040930): mitogen-activated protein kinase 3 [K04371; EC 2.7.11.24]
  MAPK1 (119059157): mitogen-activated protein kinase 1 [K04371; EC 2.7.11.24]
  MYC (119064823): myc proto-oncogene protein [K04377]
  GADD45B (119043594): growth arrest and DNA damage-inducible protein GADD45 beta [K04402]
  GADD45A (119049327): growth arrest and DNA damage-inducible protein GADD45 alpha [K04402]
  GADD45G (119063423): growth arrest and DNA damage-inducible protein GADD45 gamma [K04402]
  TP53 (119053542): cellular tumor antigen p53 [K04451]
  119059042: cellular tumor antigen p53-like [K04451]
  TCF7L1 (119059869): transcription factor 7-like 1 [K04490]
  TCF7L2 (119040094): transcription factor 7-like 2 isoform X1 [K04491]
  LEF1 (119061436): lymphoid enhancer-binding factor 1 isoform X1 [K04492]
  CCND1 (119041888): G1/S-specific cyclin-D1 [K04503]
  RET (119038025): proto-oncogene tyrosine-protein kinase receptor Ret isoform X1 [K05126; EC 2.7.10.1]
  CDH1 (119061846): cadherin-1 [K05689]
  CDKN1A (119050063): cyclin-dependent kinase inhibitor 1 [K06625]
  KRAS (119048987): GTPase KRas isoform X1 [K07827]
  NRAS (119041711): GTPase NRas [K07828]
  RXRA (119036050): retinoic acid receptor RXR-alpha isoform X1 [K08524]
  RXRB (119041210): retinoic acid receptor RXR-beta isoform X1 [K08525]
  RXRG (119065405): retinoic acid receptor RXR-gamma isoform X1 [K08526]
  PPARG (119044811): peroxisome proliferator-activated receptor gamma isoform X1 [K08530]
  CCDC6 (119045287): coiled-coil domain-containing protein 6 [K09288]
  NCOA4 (119047666): nuclear receptor coactivator 4 [K09289]
  TPM3 (119061771): tropomyosin alpha-3 chain isoform X1 [K09290]
  TPR (119049636): nucleoprotein TPR isoform X1 [K09291]
  TFG (119038973): protein TFG [K09292]
  PAX8 (119052765): paired box protein 8 [K09293]
  DDB2 (119064434): DNA damage-binding protein 2 isoform X1 [K10140]
  BAK1 (119041220): bcl-2 homologous antagonist/killer isoform X1 [K14021]
